Pathway: Other glycan degradation - Infirmifilum lucidum
KEGG pathway thel00511
Organism: Infirmifilum lucidum (Prokaryotes > Archaea > Thermoproteota > Infirmifilum)
Derived from the reference map by orthology, which does not show that the pathway is active here.
Only part of this genome's gene assignments is listed here.
Class: Metabolism > Glycan biosynthesis and metabolism

[Genes]
IG193_01815: glycoside hydrolase family 1 protein [K01190; EC 3.2.1.23]
IG193_00015: alpha-mannosidase [K01191; EC 3.2.1.24]
